Organism: Parasphingopyxis lamellibrachiae. Proteins placed by automatic annotation (unreviewed entries).

Member: cytochrome-c oxidase (EC 7.1.1.9). Genes: DFR46_1323 (A0A3D9FGR1), DFR46_2515 (A0A3D9FIK3)
  4 Fe(II)-[cytochrome c] + O2 + 8 H(+)(in) = 4 Fe(III)-[cytochrome c] + 2 H2O + 4 H(+)(out) [RHEA:11436]
Other members. Genes: DFR46_1320 (A0A3D9FF70)

Pathway: oxidative phosphorylation (energy metabolism) in Parasphingopyxis lamellibrachiae.
